# Tryptophan metabolism - Aeromonas oralensis
KEGG pathway aoj00380
Organism: Aeromonas oralensis (Prokaryotes > Bacteria > other Gammaproteobacteria > Aeromonas)
Derived from the reference map by orthology, which does not show that the pathway is active here.
Only part of this genome's gene assignments is listed here.
Class: Metabolism > Amino acid metabolism

[Reactions]
3-Hydroxyanthranilate => Cinnavalininate. 2 3-Hydroxyanthranilate + 4 Oxygen <=> Cinnavalininate + 2 Superoxide + 2 Hydrogen peroxide + 2 H+ (R02670, EC 1.11.1.6). Catalysed by catalase: ACPDZI_20825.
2-Oxoadipate => Glutaryl-CoA. 2-Oxoadipate + CoA + NAD+ <=> Glutaryl-CoA + CO2 + NADH + H+ (R01933, EC 1.2.1.-). Catalysed by dihydrolipoyl dehydrogenase: lpdA (ACPDZI_19900); 2-oxoglutarate dehydrogenase E2 component (dihydrolipoamide succinyltransferase): odhB (ACPDZI_09720).
Crotonoyl-CoA => (S)-3-Hydroxybutanoyl-CoA. (S)-3-Hydroxybutanoyl-CoA <=> Crotonoyl-CoA + H2O (R03026, EC 4.2.1.17). Catalysed by 3-hydroxyacyl-CoA dehydrogenase / enoyl-CoA hydratase / 3-hydroxybutyryl-CoA epimerase: fadJ (ACPDZI_10490); 3-hydroxyacyl-CoA dehydrogenase / enoyl-CoA hydratase / 3-hydroxybutyryl-CoA epimerase / enoyl-CoA isomerase: fadB (ACPDZI_23175).
(S)-3-Hydroxybutanoyl-CoA => Acetoacetyl-CoA. (S)-3-Hydroxybutanoyl-CoA + NAD+ <=> Acetoacetyl-CoA + NADH + H+ (R01975, EC 1.1.1.35). Catalysed by 3-hydroxyacyl-CoA dehydrogenase / enoyl-CoA hydratase / 3-hydroxybutyryl-CoA epimerase: fadJ; 3-hydroxyacyl-CoA dehydrogenase / enoyl-CoA hydratase / 3-hydroxybutyryl-CoA epimerase / enoyl-CoA isomerase: fadB.
